A KEGG organism pathway
Organism: Olea europaea var. sylvestris (wild olive) (Eukaryotes > Plants > Eudicots > Olive family)
Derived from the reference map by orthology, which does not show that the pathway is active here.

Reaction sequence 1:
1) 1-Phosphatidyl-D-myo-inositol => (GlcNAc)1 (Ino-P)1. UDP-N-acetyl-D-glucosamine + 1-Phosphatidyl-D-myo-inositol <=> UDP + G00143 (R05916, EC 2.4.1.198). Catalysed by phosphatidylinositol N-acetylglucosaminyltransferase subunit A: 111371760; phosphatidylinositol N-acetylglucosaminyltransferase subunit H: 111367384; phosphatidylinositol N-acetylglucosaminyltransferase subunit C: 111392679; phosphatidylinositol N-acetylglucosaminyltransferase subunit Q: 111377097, 111365660; phosphatidylinositol N-acetylglucosaminyltransferase subunit P: 111383161; dolichol phosphate-mannose biosynthesis regulatory protein: 111398800.
2) (GlcNAc)1 (Ino-P)1 => (GlcN)1 (Ino-P)1. G00143 + H2O <=> G00144 + Acetate (R05917, EC 3.5.1.89). Catalysed by N-acetylglucosaminylphosphatidylinositol deacetylase: 111412222.
3) (GlcN)1 (Ino-P)1 => (GlcN)1 (Ino(acyl)-P)1. G00144 + Palmitoyl-CoA <=> G00145 + CoA (R05918, EC 2.3.-.-). Catalysed by glucosaminylphosphatidylinositol acyltransferase: 111398979.
4) (GlcN)1 (Ino(acyl)-P)1 => (GlcN)1 (Ino(acyl)-P)1 (Man)1. Dolichyl phosphate D-mannose + G00145 <=> Dolichyl phosphate + G00146 (R05919, EC 2.4.1.-). Catalysed by GPI mannosyltransferase 1 subunit M: 111401181, 111369921; GPI mannosyltransferase 1 subunit X: 111398806.
5) (GlcN)1 (Ino(acyl)-P)1 (Man)1 <=> (GlcN)1 (Ino(acyl)-P)1 (Man)2. G00146 + Dolichyl phosphate D-mannose <=> G13128 + Dolichyl phosphate (R12350, EC 2.4.1.-). Catalysed by GPI mannosyltransferase 2: 111406661.
6) (GlcN)1 (Ino(acyl)-P)1 (Man)2 <=> (GlcN)1 (Ino(acyl)-P)1 (Man)2 (EtN)1 (P)1. G13128 + Phosphatidylethanolamine <=> G00148 + 1,2-Diacyl-sn-glycerol (R12351, EC 2.7.-.-). Catalysed by GPI ethanolamine phosphate transferase 1: 111396998.
7) (GlcN)1 (Ino(acyl)-P)1 (Man)2 (EtN)1 (P)1 => (GlcN)1 (Ino(acyl)-P)1 (Man)3 (EtN)1 (P)1. Dolichyl phosphate D-mannose + G00148 <=> Dolichyl phosphate + G00149 (R05922, EC 2.4.1.-). Catalysed by GPI mannosyltransferase 3: 111383279.
8) (GlcN)1 (Ino(acyl)-P)1 (Man)3 (EtN)1 (P)1 => (GlcN)1 (Ino(acyl)-P)1 (Man)3 (EtN)2 (P)2. Phosphatidylethanolamine + G00149 <=> 1,2-Diacyl-sn-glycerol + G13044 (R08107, EC 2.7.-.-). Catalysed by GPI ethanolamine phosphate transferase 2/3 subunit F: 111384943, 111372084; GPI ethanolamine phosphate transferase 3 subunit O: 111381655.
9) (GlcN)1 (Ino(acyl)-P)1 (Man)3 (EtN)2 (P)2 => (GlcN)1 (Ino(acyl)-P)1 (Man)3 (EtN)3 (P)3. Phosphatidylethanolamine + G13044 <=> 1,2-Diacyl-sn-glycerol + G13152 (R12702, EC 2.7.-.-). Catalysed by GPI ethanolamine phosphate transferase 2/3 subunit F: 111384943, 111372084; ethanolamine phosphate transferase 2 subunit G: 111367515.

Reaction sequence 2 (genes listed for only part of it):
1) C22970 => C22971. C22970 + H2O <=> C22971 + Hexadecanoic acid (R13398, EC 3.-.-.-). Catalysed by GPI inositol-deacylase: 111392216.
2) C22971 => C22963. C22971 + H2O <=> C22963 + Ethanolamine phosphate (R13399, EC 3.1.-.-). Catalysed by ethanolamine phosphate phosphodiesterase: 111402872.
3) C22963 => C22964. C22963 + H2O <=> C22964 + Unsaturated fatty acid (R13394, EC 3.1.1.-). Catalysed by post-GPI attachment to proteins factor 3: 111372995, 111403896, 111407112.
4) C22964 => C22965. Reaction R13396. No gene is listed for this step.

Further reactions:
* (GlcN)1 (Ino(acyl)-P)1 (Man)4 (EtN)1 (P)1 + Phosphatidylethanolamine => (GlcN)1 (Ino(acyl)-P)1 (Man)4 (EtN)2 (P)2. Phosphatidylethanolamine + G00140 <=> 1,2-Diacyl-sn-glycerol + G00141 (R05923, EC 2.7.-.-). Catalysed by GPI ethanolamine phosphate transferase 2/3 subunit F: 111384943, 111372084; GPI ethanolamine phosphate transferase 3 subunit O: 111381655.
* (GlcN)1 (Ino(acyl)-P)1 (Man)4 (EtN)2 (P)2 + Phosphatidylethanolamine => (GlcN)1 (Ino(acyl)-P)1 (Man)4 (EtN)3 (P)3. Phosphatidylethanolamine + G00141 <=> 1,2-Diacyl-sn-glycerol + G00151 (R05924, EC 2.7.-.-). Catalysed by GPI ethanolamine phosphate transferase 2/3 subunit F: 111384943, 111372084; ethanolamine phosphate transferase 2 subunit G: 111367515.
* C22972 => Hexadecanoic acid + C22966. C22972 + H2O <=> C22966 + Hexadecanoic acid (R12687, EC 3.-.-.-). Catalysed by GPI inositol-deacylase: 111392216.

Other genes on the map:
* 111409309: glycosylphosphatidylinositol anchor attachment 1 protein isoform X1 [K05289]
* 111386906: uncharacterized protein LOC111386906 [K05290]
* 111401261: putative GPI-anchor transamidase [K05290]
* 111370958: GPI-anchor transamidase-like [K05290]
* 111405805: GPI transamidase component PIG-S isoform X1 [K05291]
* 111379709: GPI transamidase component PIG-S-like isoform X1 [K05291]
* 111384894: GPI transamidase component PIG-T-like [K05292]
* 111403628: GPI transamidase component PIG-T-like isoform X1 [K05292]
* 111376093: phosphatidylinositol glycan anchor biosynthesis class U protein-like isoform X1 [K05293]

This pathway is Glycosylphosphatidylinositol (GPI)-anchor biosynthesis - Olea europaea var. sylvestris (wild olive).
KEGG pathway oeu00563
Class: Metabolism > Glycan biosynthesis and metabolism

Cell surface proteins can be attached to the cell membrane via the glycolipid structure called glycosylphosphatidylinositol (GPI) anchor. Hundreds of GPI-anchored proteins have been identified in many eukaryotes ranging from protozoa and fungi to mammals. All protein-linked GPI anchors share a common core structure, characterized by the substructure Man (a1-4) GlcN (a1-6) myo-inositol-1P-lipid. Biosynthesis of GPI anchors proceeds in three stages: (i) preassembly of a GPI precursor in the ER membrane, (ii) attachment of the GPI to the C-terminus of a newly synthesized protein in the lumen of the ER, and (iii) lipid remodeling and/or carbohydrate side-chain modifications in the ER and the Golgi. Defects of GPI anchor biosynthesis gene result in a genetic disorder, paroxysmal nocturnal hemoglobinuria.
